# Protein homeostasis > ubiquitin-proteasome system > 26S proteasome > 20S core particle > alpha-type components > component alpha type-4

Organism: Spirodela polyrhiza
Source: MapMan bin assignment (PLAZA 5.0)

Genes assigned to this bin (1):
- Spipo16G0019400

Identifier: 19.2.5.1.1.4
Parent bin: Protein homeostasis > ubiquitin-proteasome system > 26S proteasome > 20S core particle > alpha-type components
